Organism: Avicennia marina
Source: MapMan bin assignment (PLAZA 5.0)

Genes assigned to this bin (4):
MSTRG.23241, MSTRG.2479, MSTRG.24283, MSTRG.1267

MapMan bin: Cellular respiration > oxidative phosphorylation > NADH dehydrogenase complex > non-core modules > carbonic anhydrase component (gamma-CA)
Identifier: 2.4.1.4.10
Parent bin: Cellular respiration > oxidative phosphorylation > NADH dehydrogenase complex > non-core modules
